EMBL GEMs Idiomarina salinarum ISL 52: Glutamate metabolism
Organism: Idiomarina salinarum ISL 52
6 reactions and 7 genes.
The model file names no subsystems; reactions are grouped by the subsystem or pathway that their identifiers have in BiGG, VMH, KEGG or MetaCyc, so a group may be only a fragment of its pathway.

- L-Glutamine + H2O → L-Glutamate + Ammonium in the periplasm. Glutaminase (EC 6.3.5.5), encoded by WP_034774291.1.
- ATP + L-Glutamate + Ammonium → ADP + L-Glutamine + H+ + Phosphate in the cytosol. Glutamine synthetase (EC 6.3.1.2), encoded by WP_034775999.1.
- L-Glutamine + H2O → L-Glutamate + Ammonium in the cytosol. Glutaminase (EC 6.3.5.5), encoded by WP_034773235.1 or WP_051986240.1.
- L-Glutamate + H+ → 4-Aminobutanoate + CO2 in the cytosol. Glutamate Decarboxylase (EC 4.1.1.15), encoded by WP_034776967.1.
- L-Glutamate + H2O + Nicotinamide adenine dinucleotide → 2-Oxoglutarate + H+ + Nicotinamide adenine dinucleotide - reduced + Ammonium in the cytosol. Glutamate dehydrogenase  NAD (EC 1.4.1.4), encoded by WP_034774377.1.
- L-Glutamate + H2O + Nicotinamide adenine dinucleotide phosphate ⇌ 2-Oxoglutarate + H+ + Nicotinamide adenine dinucleotide phosphate - reduced + Ammonium in the cytosol. Glutamate dehydrogenase (NADP) (EC 1.4.1.4), encoded by WP_034775814.1.